Isopentenyl diphosphate biosynthesis via DXP pathway in Brucella rhizosphaerae

Class: Isoprenoid biosynthesis. Proteins placed by automatic annotation (unreviewed entries).

Sub-pathway: isopentenyl diphosphate from 1-deoxy-D-xylulose 5-phosphate
Step 3 of 6: 4-(cytidine 5'-diphospho)-2-C-methyl-D-erythritol kinase (EC 2.7.1.148). Genes: ispE (CEV32_2473, A0A256F5Q5)
  4-CDP-2-C-methyl-D-erythritol + ATP = 4-CDP-2-C-methyl-D-erythritol 2-phosphate + ADP + H(+) [RHEA:18437]
Step 4 of 6: 2-C-methyl-D-erythritol 2,4-cyclodiphosphate synthase (EC 4.6.1.12); 2-C-methyl-D-erythritol 4-phosphate cytidylyltransferase (EC 2.7.7.60). Genes: ispD (CEV32_0613, A0A256FIU6)
  4-CDP-2-C-methyl-D-erythritol 2-phosphate = 2-C-methyl-D-erythritol 2,4-cyclic diphosphate + CMP [RHEA:23864]
  2-C-methyl-D-erythritol 4-phosphate + CTP + H(+) = 4-CDP-2-C-methyl-D-erythritol + diphosphate [RHEA:13429]
Step 5 of 6: (E)-4-hydroxy-3-methylbut-2-enyl-diphosphate synthase (flavodoxin) (EC 1.17.7.3). Genes: ispG (CEV32_1598, A0A256F988)
  (2E)-4-hydroxy-3-methylbut-2-enyl diphosphate + oxidized [flavodoxin] + H2O + 2 H(+) = 2-C-methyl-D-erythritol 2,4-cyclic diphosphate + reduced [flavodoxin] [RHEA:43604]
Step 6 of 6: 4-hydroxy-3-methylbut-2-enyl diphosphate reductase (EC 1.17.7.4). Genes: ispH (CEV32_2570, A0A256F5Q7)
  dimethylallyl diphosphate + 2 oxidized [2Fe-2S]-[ferredoxin] + H2O = (2E)-4-hydroxy-3-methylbut-2-enyl diphosphate + 2 reduced [2Fe-2S]-[ferredoxin] + 2 H(+) [RHEA:24825]
  isopentenyl diphosphate + 2 oxidized [2Fe-2S]-[ferredoxin] + H2O = (2E)-4-hydroxy-3-methylbut-2-enyl diphosphate + 2 reduced [2Fe-2S]-[ferredoxin] + 2 H(+) [RHEA:24488]
